Organism: Eragrostis curvula
Source: MapMan bin assignment (PLAZA 5.0)

Genes assigned to this bin (2):
- EJB05_36652
- EJB05_46295

MapMan bin: External stimuli response > symbiont > arbuscule branching > RAM1-dependent transcription factor (WRI5)
Identifier: 26.10.2.2
Parent bin: External stimuli response > symbiont > arbuscule branching
